Cell wall biosynthesis in Catabacter hongkongensis HKU16
Subsystem of AGORA2 Catabacter hongkongensis HKU16, a genome-scale metabolic model of Catabacter hongkongensis HKU16, version 2.01. It holds 52 reactions and 20 genes.

1. CDP-glycerol polyglycerophosphate glycerophosphotransferase (CDPGLYCGPT)
   N-Acetyl-beta-D-mannosaminyl-1,4-N-acetyl-D- glucosaminyldiphosphoundecaprenol + 45 CDPglycerol <=> 45 CMP + 45 H+ + Prenol-45n teichoic acid  (cytosol)

2. D-alanine-polyphosphoribitol ligase (ALAPGPL)
   45 D-alanine + 45 ATP + Prenol-45n teichoic acid => 45 AMP + 45 H2O + 45 Diphosphate + Prenol-45n teichoic acid-alanine substituted  (cytosol)

3. Teichoic acid D-alanine substituted export (TECAAE)
   Peptidoglycan polymer (n-1 subunits) + Prenol-45n teichoic acid-alanine substituted <=> glycerol teichoic acid (n=45), linked, D-ala substituted + Undecaprenyl phosphate  (cytosol)
   Genes: CHK_RS11825 and unknown gene

4. UDP-N-acetylglucosamine:undecaprenylphosphate N-acetylglucosamine -1-phosphate transferase (ACGAMT), EC 2.7.8.33
   UDP-N-acetyl-alpha-D-glucosamine(2-) + Undecaprenyl phosphate => UMP + Undecaprenyl diphospho N-acetyl-glucosamine  (cytosol)
   Genes: CHK_RS05680

5. Minor teichoic acid synthesis (n=30) (TECA4S)
   H2O + 30 UDP-N-acetyl-D-galactosamine(2-) + 30 UDPglucose <=> minor teichoic acid (acetylgalactosamine glucose phosphate, n=30) + 30 UDP + 30 UMP  (cytosol)

6. phospho-N-acetylmuramoyl-pentapeptide-transferase (gamma-glutamate) (PAPPT2), EC 2.7.8.13
   UDP-N-acetylmuramoyl-L-alanyl-gamma-D-glutamyl-L-lysyl-D-alanyl-D-alanine + Undecaprenyl phosphate => Undecaprenyl-diphospho-N-acetylmuramoyl-L-alanyl-gamma-D-glutamyl-L-lysyl-D-alanyl-D-alanine + UMP  (cytosol)
   Genes: CHK_RS01020

7. UDP-N-acetylglucosamine-N-acetylmuramyl-(pentapeptide)pyrophosphoryl-undecaprenol N-acetylglucosamine transferase (UAGPT2), EC 2.4.1.227
   Undecaprenyl-diphospho-N-acetylmuramoyl-L-alanyl-gamma-D-glutamyl-L-lysyl-D-alanyl-D-alanine + UDP-N-acetyl-alpha-D-glucosamine(2-) => H+ + Undecaprenyl-diphospho-N-acetylmuramoyl-(N-acetylglucosamine)-L-alanyl-gamma-D-glutamyl-L-lysyl-D-alanyl-D-alanine + UDP  (cytosol)
   Genes: CHK_RS12920

8. glutamine synthetase (uaaGgla) (GLNSP2), EC 6.3.1.2
   ATP + Ammonium + Undecaprenyl-diphospho-N-acetylmuramoyl-(N-acetylglucosamine)-L-alanyl-gamma-D-glutamyl-L-lysyl-D-alanyl-D-alanine => ADP + H+ + phosphate + Undecaprenyl-diphospho-N-acetylmuramoyl-(N-acetylglucosamine)-L-alanyl-D-isoglutaminyl-L-lysyl-D-alanyl-D-alanine  (cytosol)
   Genes: CHK_RS10915

9. phospho-N-acetylmuramoyl-pentapeptide-transferase (meso-2,6-diaminopimelate) (PAPPT3), EC 2.7.8.13
   Undecaprenyl phosphate + UDP-N-acetylmuramoyl-L-alanyl-D-glutamyl-meso-2,6-diaminopimeloyl-D-alanyl-D-alanine => Undecaprenyl-diphospho-N-acetylmuramoyl-L-alanyl-D-glutamyl-meso-2,6-diaminopimeloyl-D-alanyl-D-alanine + UMP  (cytosol)
   Genes: CHK_RS01020

10. UDP-N-acetylglucosamine-N-acetylmuramyl-(pentapeptide)pyrophosphoryl-undecaprenol N-acetylglucosamine transferase (UAGPT3), EC 2.4.1.227
   UDP-N-acetyl-alpha-D-glucosamine(2-) + Undecaprenyl-diphospho-N-acetylmuramoyl-L-alanyl-D-glutamyl-meso-2,6-diaminopimeloyl-D-alanyl-D-alanine => H+ + Undecaprenyl-diphospho-N-acetylmuramoyl-(N-acetylglucosamine)-L-ala-D-glu-meso-2,6-diaminopimeloyl-D-ala-D-ala + UDP  (cytosol)
   Genes: CHK_RS12920

11. glutamine synthetase (uaagmda) (GLNSP3), EC 6.3.1.2
   ATP + Ammonium + Undecaprenyl-diphospho-N-acetylmuramoyl-(N-acetylglucosamine)-L-ala-D-glu-meso-2,6-diaminopimeloyl-D-ala-D-ala => ADP + H+ + phosphate + Undecaprenyl-diphospho-N-acetylmuramoyl-(N-acetylglucosamine)-L-alanyl-D-glutaminyl-meso-2,6-diaminopimeloyl-D-alanyl-D-alanine  (cytosol)
   Genes: CHK_RS10915

12. Peptidoglycan subunit synthesis (PEPGLY)
   Peptidoglycan polymer (n-1 subunits) + H+ + Undecaprenyl-diphospho-N-acetylmuramoyl-(N-acetylglucosamine)-L-ala-D-glu-meso-2,6-diaminopimeloyl-D-ala-D-ala => Peptidoglycan polymer (n subunits) + CO2 + Undecaprenyl diphosphate  (cytosol)
   Genes: CHK_RS08255

13. undecaprenyl-diphosphatase (UDCPDP), EC 3.6.1.27
   H2O + Undecaprenyl diphosphate => H+ + phosphate + Undecaprenyl phosphate  (cytosol)
   Genes: CHK_RS07450

14. Teichoic acid glucose substituted export (TECAGE)
   Peptidoglycan polymer (n-1 subunits) + Prenol-45n teichoic acid-glucose substituted <=> glycerol teichoic acid (n=45), linked, glucose substituted + Undecaprenyl phosphate  (cytosol)
   Genes: unknown gene and CHK_RS11825

15. Teichoic acid unsubstituted export (TECAUE)
   Peptidoglycan polymer (n-1 subunits) + Prenol-45n teichoic acid <=> glycerol teichoic acid (n=45), linked, unsubstituted + Undecaprenyl phosphate  (cytosol)
   Genes: unknown gene and CHK_RS11825

16. Polyglycerol-phosphate alpha-glucosyltransferase (PGPGT)
   Prenol-45n teichoic acid + 45 UDPglucose <=> 45 H+ + Prenol-45n teichoic acid-glucose substituted + 45 UDP  (cytosol)

17. glucosamine-1-phosphate N-acetyltransferase (G1PACT), EC 2.3.1.157
   Acetyl-CoA + D-Glucosamine 1-phosphate => N-Acetyl-D-glucosamine 1-phosphate + CoA + H+  (cytosol)
   Genes: (CHK_RS03695 or CHK_RS11855) and (CHK_RS11855 or CHK_RS03695)

18. glutamine synthetase (uaaAgld) (GLNSP1), EC 6.3.1.2
   ATP + Ammonium + Undecaprenyl-diphospho-N-acetylmuramoyl-(N-acetylglucosamine)-L-alanyl-D-glutamyl-L-lysyl-D-alanyl-D-alanine => ADP + H+ + phosphate + Undecaprenyl-diphospho-N-acetylmuramoyl-(N-acetylglucosamine)-L-alanyl-D-glutaminyl-L-lysyl-D-alanyl-D-alanine  (cytosol)
   Genes: CHK_RS10915

19. Hexadecanoyl(palmitoyl)-glycerol-3-phosphate O-acyltransferase (HDG3PACT)
   Glycerol 3-phosphate + fa6coa,Iso-C16:0 CoA Isohexadecanoyl-CoA <=> 1-hexadecanoyl-sn-glycerol 3-phosphate + CoA  (cytosol)
   Genes: CHK_RS06195 and CHK_RS06220

20. isoheptadecanoyl-UDP-glucosyltransferase (monoglucosyl) (IHDUDPMG)
   1,2-Diisoheptadecanoyl-sn-glycerol + UDPglucose <=> H+ + Monoglucosyl-1,2 diisoheptadecanoylglycerol + UDP  (cytosol)

21. isoheptadecanoyl-UDP-glucosyltransferase (diglucosyl) (IHDUDPG)
   Monoglucosyl-1,2 diisoheptadecanoylglycerol + UDPglucose <=> Diglucosyl-1,2 diisoheptadecanoylglycerol + H+ + UDP  (cytosol)

22. isoheptadecanoyl-lipoteichoic acid synthesis (n=24), linked, unsubstituted (TECA1SI17), EC 2.7.8.12
   24 CDPglycerol + Diglucosyl-1,2 diisoheptadecanoylglycerol <=> 24 CMP + 24 H+ + Isoheptadecanoyllipoteichoic acid (n=24), linked, unsubstituted  (cytosol)

23. Isoheptadecanoyl-lipoteichoic acid synthesis n=24 linked glucose substituted (TECA2SI17)
   Isoheptadecanoyllipoteichoic acid (n=24), linked, unsubstituted + 24 UDPglucose <=> 24 H+ + Isoheptadecanoyllipoteichoic acid (n=24), linked, glucose substituted + 24 UDP  (cytosol)

24. Isoheptadecanoyl-lipoteichoic acid synthesis n=24 unlinked D-alanine substituted (TECA3SI17)
   24 D-alanine + 24 ATP + Isoheptadecanoyllipoteichoic acid (n=24), linked, unsubstituted => 24 AMP + 24 H2O + Isoheptadecanoyllipoteichoic acid (n=24), linked, D-alanine substituted + 24 Diphosphate  (cytosol)

25. isoheptadecanoyl-lipoteichoic acid synthesis (n=24), linked, N-acetylglucosamine substituted (TECA5SI17), EC 2.7.8.-
   Isoheptadecanoyllipoteichoic acid (n=24), linked, unsubstituted + 24 UDP-N-acetyl-alpha-D-glucosamine(2-) <=> 24 H+ + Isoheptadecanoyllipoteichoic acid (n=24), linked, N-acetyl-D-glucosamine + 24 UDP  (cytosol)
   Genes: CHK_RS05680

26. phosphoglucosamine mutase (PGAMT), EC 5.4.2.10
   D-Glucosamine 1-phosphate <=> D-Glucosamine 6-phosphate  (cytosol)
   Genes: CHK_RS14425 or CHK_RS10830

27. Stearoyl-glycerol-3-phosphate O-acyltransferase (SGAT)
   Glycerol 3-phosphate + Stearoyl-CoA (n-C18:0CoA) => 1-octadecanoyl-sn-glycerol 3-phosphate + CoA  (cytosol)
   Genes: CHK_RS06195 and CHK_RS06220

28. Stearoyl-UDP-glucosyltransferase monoglucosyl (SUDPMGT)
   1,2-Diacyl-sn-glycerol (dioctadecanoyl, n-C18:0) + UDPglucose => H+ + Monoglucosyl-1,2 distearoylglycerol + UDP  (cytosol)

29. Stearoyl-UDP-glucosyltransferase diglucosyl (SUDPDGT)
   Monoglucosyl-1,2 distearoylglycerol + UDPglucose => Diglucosyl-1,2 distearoylglycerol + H+ + UDP  (cytosol)

30. stearoyl-lipoteichoic acid synthesis (n=24), linked, unsubstituted (TECA1S180), EC 2.7.8.12
   24 CDPglycerol + Diglucosyl-1,2 distearoylglycerol <=> 24 CMP + 24 H+ + Stearoyllipoteichoic acid (n=24), linked, unsubstituted  (cytosol)

31. Stearoyl-lipoteichoic acsd synthesis n=24 linked glucose substituted (TECA2S180)
   Stearoyllipoteichoic acid (n=24), linked, unsubstituted + 24 UDPglucose <=> 24 H+ + Stearoyllipoteichoic acid (n=24), linked, glucose substituted + 24 UDP  (cytosol)

32. Stearoyl-lipoteichoic acid synthesis n=24 unlinked D-alanine substituted (TECA3S180)
   24 D-alanine + 24 ATP + Stearoyllipoteichoic acid (n=24), linked, unsubstituted => 24 AMP + 24 H2O + 24 Diphosphate + Stearoyllipoteichoic acid (n=24), linked, D-alanine substituted  (cytosol)

33. stearoyl-lipoteichoic acid synthesis (n=24), linked, N-acetylglucosamine substituted (TECA5S180), EC 2.7.8.-
   Stearoyllipoteichoic acid (n=24), linked, unsubstituted + 24 UDP-N-acetyl-alpha-D-glucosamine(2-) <=> 24 H+ + Stearoyllipoteichoic acid (n=24), linked, N-acetyl-D-glucosamine + 24 UDP  (cytosol)
   Genes: CHK_RS05680

34. Tetradecanoyl-CoA(myristoyl)-glycerol-3-phosphate O-acyltransferase (TDG3PACT)
   Glycerol 3-phosphate + Tetradecanoyl-CoA (n-C14:0CoA) <=> 1-tetradecanoyl-sn-glycerol 3-phosphate + CoA  (cytosol)
   Genes: CHK_RS06195 and CHK_RS06220

35. DTDP-4-Dehydrorhamnose 3, 5-Epimerase (TDPDRE), EC 5.1.3.13
   dTDP-4-dehydro-6-deoxy-alpha-D-glucose(2-) => dTDP-4-dehydro-6-deoxy-L-mannose(2-)  (cytosol)
   Genes: CHK_RS07985

36. anteisoheptadecanoyl-lipoteichoic acid synthesis (n=24), linked, unsubstituted (TECA1SAI17), EC 2.7.8.12
   24 CDPglycerol + Diglucosyl-1,2 dianteisoheptadecanoylglycerol <=> Anteisoheptadecanoyllipoteichoic acid (n=24), linked, unsubstituted + 24 CMP + 24 H+  (cytosol)

37. Anteisoheptadecanoyl-lipoteichoic acid synthesis n=24 linked glucose substituted (TECA2SAI17)
   Anteisoheptadecanoyllipoteichoic acid (n=24), linked, unsubstituted + 24 UDPglucose <=> Anteisoheptadecanoyllipoteichoic acid (n=24), linked, glucose substituted + 24 H+ + 24 UDP  (cytosol)

38. Anteisoheptadecanoyl-lipoteichoic acid synthesis n=24 unlinked D-alanine substituted (TECA3SAI17)
   Anteisoheptadecanoyllipoteichoic acid (n=24), linked, unsubstituted + 24 D-alanine + 24 ATP => Anteisoheptadecanoyllipoteichoic acid (n=24), linked, D-alanine substituted + 24 AMP + 24 H2O + 24 Diphosphate  (cytosol)

39. anteisoheptadecanoyl-lipoteichoic acid synthesis (n=24), linked, N-acetylglucosamine substituted (TECA5SAI17), EC 2.7.8.-
   Anteisoheptadecanoyllipoteichoic acid (n=24), linked, unsubstituted + 24 UDP-N-acetyl-alpha-D-glucosamine(2-) <=> Anteisoheptadecanoyllipoteichoic acid (n=24), linked, N-acetyl-D-glucosamine + 24 H+ + 24 UDP  (cytosol)
   Genes: CHK_RS05680

40. myristoyl-lipoteichoic acid synthesis (n=24), linked, N-acetylglucosamine substituted (TECA5S140), EC 2.7.8.-
   Myristoyllipoteichoic acid (n=24), linked, unsubstituted + 24 UDP-N-acetyl-alpha-D-glucosamine(2-) <=> 24 H+ + Myristoyllipoteichoic acid (n=24), linked, N-acetyl-D-glucosamine + 24 UDP  (cytosol)
   Genes: CHK_RS05680

41. palmitoyl-lipoteichoic acid synthesis (n=24), linked, N-acetylglucosamine substituted (TECA5S160), EC 2.7.8.-
   Palmitoyllipoteichoic acid (n=24), linked, unsubstituted + 24 UDP-N-acetyl-alpha-D-glucosamine(2-) <=> 24 H+ + Palmitoyllipoteichoic acid (n=24), linked, N-acetyl-D-glucosamine + 24 UDP  (cytosol)
   Genes: CHK_RS05680

42. anteisopentadecanoyl-lipoteichoic acid synthesis (n=24), linked, N-acetylglucosamine substituted (TECA5SAI15), EC 2.7.8.-
   Anteisopentadecanoyllipoteichoic acid (n=24), linked, unsubstituted + 24 UDP-N-acetyl-alpha-D-glucosamine(2-) <=> Anteisopentadecanoyllipoteichoic acid (n=24), linked, N-acetyl-D-glucosamine + 24 H+ + 24 UDP  (cytosol)
   Genes: CHK_RS05680

43. isotetradecanoyl-lipoteichoic acid synthesis (n=24), linked, N-acetylglucosamine substituted (TECA5SI14), EC 2.7.8.-
   Isotetradecanoyllipoteichoic acid (n=24), linked, unsubstituted + 24 UDP-N-acetyl-alpha-D-glucosamine(2-) <=> 24 H+ + Isotetradecanoyllipoteichoic acid (n=24), linked, N-acetyl-D-glucosamine + 24 UDP  (cytosol)
   Genes: CHK_RS05680

44. isopentadecanoyl-lipoteichoic acid synthesis (n=24), linked, N-acetylglucosamine substituted (TECA5SI15), EC 2.7.8.-
   Isopentadecanoyllipoteichoic acid (n=24), linked, unsubstituted + 24 UDP-N-acetyl-alpha-D-glucosamine(2-) <=> 24 H+ + Isopentadecanoyllipoteichoic acid (n=24), linked, N-acetyl-D-glucosamine + 24 UDP  (cytosol)
   Genes: CHK_RS05680

45. isohexadecanoyl-lipoteichoic acid synthesis (n=24), linked, N-acetylglucosamine substituted (TECA5SI16), EC 2.7.8.-
   Isohexadecanoyllipoteichoic acid (n=24), linked, unsubstituted + 24 UDP-N-acetyl-alpha-D-glucosamine(2-) <=> 24 H+ + Isohexadecanoyllipoteichoic acid (n=24), linked, N-acetyl-D-glucosamine + 24 UDP  (cytosol)
   Genes: CHK_RS05680

46. UDP-N-acetylenolpyruvoylglucosamine reductase (UAPGR), EC 1.1.1.158
   H+ + NADPH + UDP-N-acetyl-3-O-(1-carboxyvinyl)-D-glucosamine => NADP+ + UDP-N-acetylmuramate  (cytosol)
   Genes: CHK_RS04340

47. UDP-N-acetylmuramoyl-L-alanine synthetase (UAMAS), EC 6.3.2.8
   L-alanine + ATP + UDP-N-acetylmuramate => ADP + H+ + phosphate + UDP-N-acetylmuramoyl-L-alanine  (cytosol)
   Genes: CHK_RS13460

48. UDP-N-acetylmuramoyl-L-alanyl-D-glutamate synthetase (UAMAGS), EC 6.3.2.9
   ATP + D-Glutamate + UDP-N-acetylmuramoyl-L-alanine => ADP + H+ + phosphate + UDP-N-acetylmuramoyl-L-alanyl-D-glutamate  (cytosol)
   Genes: CHK_RS01015

49. UDP-N-acetylmuramoyl-L-alanyl-D-glutamyl-meso-2,6-diaminopimelate synthetase (UAAGDS), EC 6.3.2.13
   meso-2,6-Diaminoheptanedioate + ATP + UDP-N-acetylmuramoyl-L-alanyl-D-glutamate => ADP + H+ + phosphate + UDP-N-acetylmuramoyl-L-alanyl-D-gamma-glutamyl-meso-2,6-diaminopimelate  (cytosol)
   Genes: CHK_RS01025

50. UDP-N-acetylmuramoyl-L-alanyl-D-glutamyl-meso-2,6-diaminopimeloyl-D-alanyl-D-alanine synthetase (UGMDDS), EC 6.3.2.15
   D-Alanyl-D-alanine + ATP + UDP-N-acetylmuramoyl-L-alanyl-D-gamma-glutamyl-meso-2,6-diaminopimelate => ADP + H+ + phosphate + UDP-N-acetylmuramoyl-L-alanyl-D-glutamyl-meso-2,6-diaminopimeloyl-D-alanyl-D-alanine  (cytosol)

51. Undecaprenyl diphosphate synthase (UDCPDPS), EC 2.5.1.31
   Farnesyl diphosphate + 8 Isopentenyl diphosphate => 8 Diphosphate + Undecaprenyl diphosphate  (cytosol)
   Genes: CHK_RS13725

52. URFGTT, EC 2.1.1.-
   2-Octaprenyl-6-methoxy-1,4-benzoquinone + S-Adenosyl-L-methionine => 2-Octaprenyl-3-methyl-6-methoxy-1,4-benzoquinone + S-Adenosyl-L-homocysteine + H+  (cytosol)
   Genes: CHK_RS14890

Genes: CHK_RS05680, CHK_RS03695, CHK_RS11855, CHK_RS10915, CHK_RS06195, CHK_RS06220, CHK_RS01020, CHK_RS08255, CHK_RS14425, CHK_RS10830, CHK_RS07985, CHK_RS11825, CHK_RS01025, CHK_RS12920, CHK_RS01015, CHK_RS13460, CHK_RS04340, CHK_RS07450, CHK_RS13725, CHK_RS14890